D-Glutamine and D-glutamate metabolism in Sutterella megalosphaeroides
Subsystem of 2259134.3 (emmamglass/ProbioticsAndWomensHealth), a genome-scale metabolic model of Sutterella megalosphaeroides. It holds 3 reactions and 4 genes.
The model file names no subsystems; reactions are grouped by the subsystem or pathway that their identifiers have in BiGG, VMH, KEGG or MetaCyc, so a group may be only a fragment of its pathway.
Gene identifiers with a prefix, such as sti:Sthe_1991, appear to be sequence matches in KEGG and can belong to other species.

- L-Alanine + UDP-MurNAc + ATP -> UDP-N-acetylmuramoyl-L-alanine + ADP + Phosphate + H+ in the cytosol. UDP-N-acetylmuramate:L-alanine ligase (ADP-forming) (EC 6.3.2.8), encoded by sti:Sthe_1991 or sutt:SUTMEG_03970.
- UDP-N-acetylmuramoyl-L-alanine + ATP + D-Glutamate -> UDP-N-acetylmuramoyl-L-alanyl-D-glutamate + ADP + Phosphate + H+ in the cytosol. UDP-N-acetylmuramoyl-L-alanine:D-glutamate ligase(ADP-forming) (EC 6.3.2.9), encoded by sutt:SUTMEG_03940.
- L-Glutamate <-> D-Glutamate in the cytosol. Glutamate Racemase (EC 5.1.1.3), encoded by sutt:SUTMEG_20540.